EMBL GEMs Mycobacterium parmense DSM 44553: Other Amino Acid Metabolism
Organism: Mycobacterium parmense DSM 44553
4 reactions and 4 genes.
The model file names no subsystems; reactions are grouped by the subsystem or pathway that their identifiers have in BiGG, VMH, KEGG or MetaCyc, so a group may be only a fragment of its pathway.

- H2O + Acetamide → Acetate + Ammonium in the cytosol. Amidase (EC 3.5.1.4), encoded by WP_085267523.1.
- Choline + NAD+ → Betaine aldehyde + H+ + NADH in the cytosol. Choline dehydrogenase (EC 1.1.1.1), encoded by WP_085270459.1 or WP_085271219.1.
- D-Alanine + H2O + O2 → Hydrogen peroxide + Ammonium + Pyruvate in the cytosol. D amino acid oxidase (EC 1.4.3.3), encoded by WP_085271173.1.
- H+ + Ammonium hydroxide ⇌ H2O + Ammonium in the cytosol. NH4OH dissociation, no gene assigned.